Organism: Punica granatum
Source: MapMan bin assignment (PLAZA 5.0)

Genes assigned to this bin (2):
- PGR119G1855
- PGR102G0136

MapMan bin: Cellular respiration > pyruvate oxidation > mitochondrial pyruvate dehydrogenase complex > component E1 heterodimer > subunit alpha
Identifier: 2.2.1.1.1
Parent bin: Cellular respiration > pyruvate oxidation > mitochondrial pyruvate dehydrogenase complex > component E1 heterodimer
